# Cellular respiration > oxidative phosphorylation > cytochrome c reductase complex > peptidase component MPP heterodimer > subunit alpha

Organism: Musa acuminata
Source: MapMan bin assignment (PLAZA 5.0)

Genes assigned to this bin (3):
- Ma07_g13530
- Ma08_g30940
- Ma09_g00080

Identifier: 2.4.3.3.1
Parent bin: Cellular respiration > oxidative phosphorylation > cytochrome c reductase complex > peptidase component MPP heterodimer
